Beta oxidation of hexanoyl-CoA to butanoyl-CoA

Organism: Drosophila melanogaster
Source: Reactome R-DME-77350; GO: fatty acid beta-oxidation (GO:0006635)

Inferred computationally, by protein orthology, from the curated human pathway; names of forms and residue numbers follow that pathway's proteins.

Parent pathway: mitochondrial fatty acid beta-oxidation of saturated fatty acids

Steps, following the curated links (steps without a link are placed after those that make their inputs):

1. Hexanoyl-CoA+FAD => trans-Hex-2-enoyl-CoA+FADH2
Reaction: HX-CoA + H+ + FAD → FADH2 + trans-Hex-2-enoyl-CoA
Compartment: mitochondrial matrix
Enzyme or catalyst: ACADS tetramer, acyl-CoA dehydrogenase activity (EC 1.3.99.3)
Where:
  HX-CoA = hexanoyl-CoA(4-)
  ACADS tetramer = complex of 4 Arc42
PMID: 3597357, 13295225
Follows, from another pathway: 3-oxooctanoyl-CoA + CoA => hexanoyl-CoA + acetyl-CoA (in Beta oxidation of octanoyl-CoA to hexanoyl-CoA)
Next: step 2
Leads on, in another pathway, to: Reducing equivalents from beta-oxidation of fatty acids transfer to ETF (in Respiratory electron transport)

2. trans-Hex-2-enoyl-CoA+H2O<=>(S)-Hydroxyhexanoyl-CoA
Reaction: trans-Hex-2-enoyl-CoA + H2O → (S)-Hydroxyhexanoyl-CoA
Compartment: mitochondrial matrix
Enzyme or catalyst: ECHS1 hexamer, enoyl-CoA hydratase activity (active unit: ECHS1) (EC 4.2.1.17)
Where:
  (S)-Hydroxyhexanoyl-CoA = (S)-3-hydroxyhexanoyl-CoA(4-)
  ECHS1 hexamer = complex of 6 ECHS1
PMID: 13295248

3. 3-oxohexanoyl-CoA + CoA => butanoyl-CoA + acetyl-CoA
Reaction: CoA + 3-Oxohexanoyl-CoA → Ac-CoA + BT-CoA
Compartment: mitochondrial matrix
Enzyme or catalyst: Trifunctional Protein, acetyl-CoA C-acyltransferase activity (EC 2.3.1.16)
Where:
  CoA = coenzyme A(4-)
  Ac-CoA = acetyl-CoA(4-)
  BT-CoA = butyryl-CoA(4-)
  Trifunctional Protein = complex of 2 Mtpalpha, 2 Mtpbeta
PMID: 1550553
Leads on, in another pathway, to: Butanoyl-CoA+FAD => Crotonoyl-CoA+FADH2 (in Beta oxidation of butanoyl-CoA to acetyl-CoA)

Participating genes (4): Arc42, Echs1, Mtpalpha, Mtpbeta